Riboflavin/FAD biosynthesis in Hathewaya histolytica NCTC503

Genome GCF_901482605.1 (Clostridia); 8 of 12 orthologous groups present.

- ribA, GTP cyclohydrolase II (COG0807; EC 3.5.4.25): FGL08_RS12545 (WP_138211101.1, 397 aa)
- ArfB, 2-amino-5-formylamino-6-ribosylaminopyrimidin-4-one 5'-monophosphate deformylase (COG1402; EC 3.5.1.102): FGL08_RS02275 (WP_138209268.1, 251 aa), FGL08_RS12415 (WP_138211076.1, 249 aa)
- RibD1, Diaminohydroxyphosphoribosylaminopyrimidine deaminase (COG0117; EC 3.5.4.26): FGL08_RS12555 (WP_138211103.1, 365 aa)
- RibD2, 5-amino-6-(5-phosphoribosylamino)uracil reductase (COG1985; EC 1.1.1.193): FGL08_RS12555 (WP_138211103.1, 365 aa)
- RibB, 3,4-dihydroxy-2-butanone 4-phosphate synthase (COG0108; EC 4.1.99.12): FGL08_RS12545 (WP_138211101.1, 397 aa)
- RibE, 6,7-dimethyl-8-ribityllumazine synthase (COG0054; EC 2.5.1.78): FGL08_RS12540 (WP_138211100.1, 153 aa)
- RibC, Riboflavin synthase (COG0307; EC 2.5.1.9): FGL08_RS12550 (WP_138211102.1, 218 aa)
- RibF1, FAD synthase (COG0196; EC 2.7.7.2): FGL08_RS06865 (WP_138210077.1, 307 aa)
Not found in this genome: gch3 (COG2429), RibCA (COG1731), RifK (COG1339), RibL (COG0615)
